Target: Plcg2
Organism: Mus musculus (translated from human by orthology)
Evidence: text mining, prediction, high-throughput screens or automatic expansion of pathway diagrams; not curated as such by hand
Identifier: Q8CIH5
Protein name: 1-phosphatidylinositol 4,5-bisphosphate phosphodiesterase gamma-2

Text-mined or predicted regulation:
- Cd40 (Tumor necrosis factor receptor superfamily member 5) acts on Plcg2 [REACH; PMID 21074890]
- Clec4e (C-type lectin domain family 4 member E) acts on Plcg2 [Sparser; PMID 28393919]
- Nfatc1 induces transcription of Plcg2 [ExTRI, ReMap, DoRothEA confidence D; PMID 22792407]
- Transcription factors without a cited paper, each regulates transcription of Plcg2: Adnp, Arnt, Atf2, Bach2, Bhlhe22, Bhlhe40, Creb1, Crem, Erg, Etv6, Foxo1, Foxp1, Hif1a, Hoxb13, Junb, Nfe2, Nfic, Nfyb, Nr2f1, Pax8, Rbpj, Runx1, Satb1, Sox11, Spib, Stat5a, Tbx21, Tcf7, Terf1, Terf2, Tfap4, Thap1, Tp63, Tp73, Zc3h8, Zeb2, Zfp273, Zfp384, Zfp457, Zfp58, Zfp595, Zfp708, Zfp738, Zfp85, Znf207, Znf728 [ReMap, DoRothEA confidence D]; Batf, Bcl11a, Ebf1, Gtf2b, Irf4, Max, Mef2a, Mef2c, Myc, Pax5, Sp1, Tcf12, Yy1, Znf143 [ENCODE-distal, ReMap, DoRothEA confidence D]; Bcl3, Bclaf1, Brca1, Cebpb, Chd2, E2f6, Ep300, Gabpa, Gtf2f1, Jund, Nfkb1, Rad21, Rfx5, Rxra, Smc3, Srf, Tbp, Usf2, Wrnip1 [ENCODE-distal]; Bcl6 [HOCOMOCO, JASPAR, ReMap, DoRothEA confidence C]; Cebpa, E2f4, Esr1, Fos, Foxa1, Gata2, Gata3, Hnf4a, Mitf, Prdm14, Sox2 [PAZAR, DoRothEA confidence D]; Ctcf, Spi1, Stat1 [ENCODE-distal, PAZAR, ReMap, DoRothEA confidence B]; Egr1, Tfap2c [ENCODE-distal, PAZAR, DoRothEA confidence D]; Ets1, Tal1 [ARACNe-GTEx, PAZAR, DoRothEA confidence D]; Fli1, Hhex, Lyl1, Runx3, Tcf3 [ARACNe-GTEx, ReMap, DoRothEA confidence C]; Pbx2 [JASPAR, ReMap, DoRothEA confidence C]; Rela [HOCOMOCO, ReMap, DoRothEA confidence C]; Tp53, Znf263 [PAZAR, ReMap, DoRothEA confidence B]; Zeb1 [ENCODE-distal, HOCOMOCO, ReMap, DoRothEA confidence C]
- Phosphorylation at Tyr753 by Plcg2 [REACH; PMID 12181444]
- Phosphorylation at Tyr759 by Plcg2 [REACH; PMID 12181444]; Tec [Li2012]
- Phosphorylation at Tyr1197 by Egfr [KEA; PMID 17570479]
- Phosphorylation at Tyr1217 by Cd40 [REACH; PMID 21074890]; Clec4e [Sparser; PMID 28393919]; Fyn [PhosphoNetworks]
- Phosphorylation at Tyr1245 by Btk [PhosphoNetworks]